Polypeptide chain elongation in Amycolatopsis tolypomycina

Class: Protein biosynthesis. Proteins placed by automatic annotation (unreviewed entries).

Other members. Genes: efp (SAMN04489727_3498, A0A1H4RXY5)
